L-serine biosynthesis in Pantoea wallisii

Class: Amino-acid biosynthesis. Proteins placed by automatic annotation (unreviewed entries).

Sub-pathway: L-serine from 3-phospho-D-glycerate
Step 2 of 3: phosphoserine transaminase (EC 2.6.1.52). Genes: serC (HA48_02010, A0A1X1DEC5)
  O-phospho-L-serine + 2-oxoglutarate = 3-phosphooxypyruvate + L-glutamate [RHEA:14329]
  4-(phosphooxy)-L-threonine + 2-oxoglutarate = (R)-3-hydroxy-2-oxo-4-phosphooxybutanoate + L-glutamate [RHEA:16573]
Step 3 of 3: phosphoserine phosphatase (EC 3.1.3.3). Genes: HA48_18880 (A0A1X1CZD2)
  O-phospho-L-serine + H2O = L-serine + phosphate [RHEA:21208]
  O-phospho-D-serine + H2O = D-serine + phosphate [RHEA:24873]
